Path2Models BMID000000141467: Drug metabolism - cytochrome P450
Organism: Takifugu rubripes
39 reactions and 20 genes.
The model assigns no subsystems; reactions are grouped by the KEGG pathway of their KEGG reaction, so a group may be only a fragment of its pathway. Arrows are two-way because the pipeline did not curate directions.

reaction | equation | compartment | EC | gene rule | PMID
R08269 | Hydroxytamoxifen ⇌ Endoxifen | intracellular | 1.14.14.1 | LOC101069124 | -
R08277 | 4-hydroxycyclophosphamide ⇌ 4-Ketocyclophosphamide | intracellular | 1.14.14.1 | LOC101069124 | -
R08276 | chloroacetaldehyde + Dechloroethylcyclophosphamide ⇌ cyclophosphamide | intracellular | 1.14.14.1 | LOC101069124 | -
R08275 | H2O + 4-hydroxycyclophosphamide + NADP(+) ⇌ H(+) + cyclophosphamide + dioxygen + NADPH | intracellular | 1.14.14.1 | LOC101069124 | -
tamoxifen,NADPH:oxygen oxidoreductase (N-oxide-forming) | H(+) + H2O + tamoxifen N-oxide + NADP(+) ⇌ H(+) + tamoxifen + dioxygen + NADPH | intracellular | 1.14.13.8 | LOC101062427 or LOC101062866 | -
R08271 | H2O + NADP(+) + alpha-Hydroxytamoxifen ⇌ H(+) + tamoxifen + dioxygen + NADPH | intracellular | 1.14.14.1 | LOC101069124 | -
R08268 | tamoxifen ⇌ N-Desmethyltamoxifen | intracellular | 1.14.14.1 | LOC101069124 | -
R08274 | H2O + NADP(+) + alpha-Hydroxy-N-desmethyltamoxifen ⇌ H(+) + dioxygen + NADPH + N-Desmethyltamoxifen | intracellular | 1.14.14.1 | LOC101069124 | -
R08272 | N-Desmethyltamoxifen ⇌ N,N-Didesmethyltamoxifen | intracellular | 1.14.14.1 | LOC101069124 | -
R08294 | H2O + NADP(+) + 3-Hydroxylidocaine ⇌ H(+) + dioxygen + NADPH + Lidocaine | intracellular | 1.14.14.1 | LOC101069124 | -
R08293 | Lidocaine ⇌ Monoethylglycinexylidide | intracellular | 1.14.14.1 | LOC101069124 | -
R08285 | H2O + NADP(+) + 4-Hydroxyifosfamide ⇌ H(+) + dioxygen + ifosfamide + NADPH | intracellular | 1.14.14.1 | LOC101069124 | -
R08286 | chloroacetaldehyde + Dechloroethylcyclophosphamide ⇌ ifosfamide | intracellular | 1.14.14.1 | LOC101069124 | -
R08287 | chloroacetaldehyde + 2-Dechloroethylifosfamide ⇌ ifosfamide | intracellular | 1.14.14.1 | LOC101069124 | -
R08312 | H2O + NADP(+) + Carbamazepine-10,11-epoxide ⇌ H(+) + dioxygen + carbamazepine + NADPH | intracellular | 1.14.14.1 | LOC101069124 | -
R08313 | H2O + NADP(+) + 3-Hydroxycarbamazepine ⇌ H(+) + dioxygen + carbamazepine + NADPH | intracellular | 1.14.14.1 | LOC101069124 | -
Citalopram:oxygen oxidoreductase(deaminating)(flavin-containing) | H2O + dioxygen + Citalopram ⇌ hydrogen peroxide + Citalopram aldehyde + dimethylaminium | intracellular | 1.4.3.4 | maoa | -
Demethylcitalopram:oxygen oxidoreductase(deaminating)(flavin-containing) | H2O + dioxygen + Demethylcitalopram ⇌ hydrogen peroxide + methylammonium + Citalopram aldehyde | intracellular | 1.4.3.4 | maoa | -
didemethylcitalopram:oxygen oxidoreductase(deaminating)(flavin-containing) | H2O + dioxygen + Didemethylcitalopram ⇌ NH4(+) + hydrogen peroxide + Citalopram aldehyde | intracellular | 1.4.3.4 | maoa | -
citalopram aldehyde:oxygen oxidoreductase | H2O + Citalopram aldehyde + dioxygen ⇌ H(+) + hydrogen peroxide + Citalopram propionic acid | intracellular | 1.2.3.1 | aox6 | -
R08303 | H(+) + dioxygen + felbamate + NADPH ⇌ p-Hydroxyfelbamate + H2O + NADP(+) | intracellular | 1.14.14.1 | LOC101069124 | -
carboxyphosphamide:NADP+ oxidoreductase | H2O + Aldophosphamide + NADP(+) ⇌ H(+) + H(+) + NADPH + Carboxyphosphamide | intracellular | 1.2.1.5 | raldh3 | -
carboxyphosphamide:NAD+ oxidoreductase | H2O + Aldophosphamide + NAD(+) ⇌ H(+) + H(+) + NADH(2-) + Carboxyphosphamide | intracellular | 1.2.1.5 | raldh3 | -
alcophosphamide:NAD+ oxidoreductase | H(+) + NADH(2-) + Aldophosphamide ⇌ Alcophosphamide + NAD(+) | intracellular | 1.1.1.1 | LOC101064925 | -
2-phenyl-1,3-propanediol monocarbamate:NAD+ oxidoreductase | H(+) + NADH(2-) + 3-Carbamoyl-2-phenylpropionaldehyde ⇌ 2-Phenyl-1,3-propanediol monocarbamate + NAD(+) | intracellular | 1.1.1.1 | LOC101064925 | -
4-hydroxy-5-phenyltetrahydro-1,3-oxazin-2-one:NAD+ oxidoreductase | H(+) + NADH(2-) + 5-Phenyl-1,3-oxazinane-2,4-dione ⇌ 4-Hydroxy-5-phenyltetrahydro-1,3-oxazin-2-one + NAD(+) | intracellular | 1.1.1.1 | LOC101064925 | -
3-carbamoyl-2-phenylpropionaldehyde:NAD+ oxidoreductase | H2O + 3-Carbamoyl-2-phenylpropionaldehyde + NAD(+) ⇌ H(+) + H(+) + NADH(2-) + 3-Carbamoyl-2-phenylpropionic acid | intracellular | 1.2.1.5 | raldh3 | -
R08304 | H2O + NADP(+) + 2-Hydroxyfelbamate ⇌ H(+) + dioxygen + felbamate + NADPH | intracellular | 1.14.14.1 | LOC101069124 | -
R08264 | H2O + an oxidized flavoprotein + formaldehyde + Norcodeine ⇌ codeine(1+) + a reduced flavoprotein + dioxygen | intracellular | 1.14.14.1 | LOC101069124 | -
R08261 | H(+) + Codeine-6-glucuronide + UDP ⇌ codeine(1+) + UDP-alpha-D-glucuronate(3-) | intracellular | 2.4.1.17 | LOC101071697 or LOC101071697 or ugt5g1 or LOC101079875 | -
R08262 | H(+) + UDP + Morphine-3-glucuronide ⇌ morphine(1+) + UDP-alpha-D-glucuronate(3-) | intracellular | 2.4.1.17 | LOC101071697 or LOC101071697 or ugt5g1 or LOC101079875 | -
R08263 | H(+) + UDP + Morphine-6-glucuronide ⇌ morphine(1+) + UDP-alpha-D-glucuronate(3-) | intracellular | 2.4.1.17 | LOC101071697 or LOC101071697 or ugt5g1 or LOC101079875 | -
4-glutathionyl cyclophosphamide hydrolase | H2O + 4-Glutathionyl cyclophosphamide ⇌ Aldophosphamide + glutathione | intracellular | 2.5.1.18 | gstr or LOC101065590 or LOC101065820 or gstt1a or LOC101071930 or LOC101072145 or LOC101072457 or mgst3b or mgst3a or LOC101079429 | -
R08339 | 2-Ethylidene-1,5-dimethyl-3,3-diphenylpyrrolidine ⇌ Methadone | intracellular | 1.14.14.1 | LOC101069124 | -
R08341 | LAAM ⇌ nor-LAAM | intracellular | 1.14.14.1 | LOC101069124 | -
R08342 | nor-LAAM ⇌ dinor-LAAM | intracellular | 1.14.14.1 | LOC101069124 | -
R08343 | Citalopram ⇌ Demethylcitalopram | intracellular | 1.14.14.1 | LOC101069124 | -
R08318 | 2-Hydroxycarbamazepine ⇌ 2-Hydroxyiminostilbene | intracellular | 1.14.14.1 | LOC101069124 | -
R08340 | 2-Ethylidene-1,5-dimethyl-3,3-diphenylpyrrolidine ⇌ 2-Ethyl-5-methyl-3,3-diphenyl-1-pyrroline | intracellular | 1.14.14.1 | LOC101069124 | -